# Phenylalanine, tyrosine and tryptophan biosynthesis - Candidatus Viadribacter manganicus
KEGG pathway cbot00400
Organism: Candidatus Viadribacter manganicus (Prokaryotes > Bacteria > Alphaproteobacteria > Viadribacter)
Derived from the reference map by orthology, which does not show that the pathway is active here.
Class: Metabolism > Amino acid metabolism

Tryptophan biosynthesis, chorismate => tryptophan (module M00023, complete in this genome):
1) Chorismate => Anthranilate. Chorismate + Ammonia <=> Anthranilate + Pyruvate + H2O (R00985, EC 4.1.3.27). Catalysed by anthranilate synthase component I: ATE48_00665; anthranilate synthase component II: ATE48_00675. Alternatively: Chorismate + L-Glutamine <=> Anthranilate + Pyruvate + L-Glutamate (R00986, EC 4.1.3.27). Catalysed by anthranilate synthase component I: ATE48_00665; anthranilate synthase component II: ATE48_00675.
2) Anthranilate <=> N-(5-Phospho-D-ribosyl)anthranilate. N-(5-Phospho-D-ribosyl)anthranilate + Diphosphate <=> Anthranilate + 5-Phospho-alpha-D-ribose 1-diphosphate (R01073, EC 2.4.2.18). Catalysed by anthranilate phosphoribosyltransferase: ATE48_00680.
3) N-(5-Phospho-D-ribosyl)anthranilate <=> 1-(2-Carboxyphenylamino)-1-deoxy-D-ribulose 5-phosphate (R03509, EC 5.3.1.24). Catalysed by phosphoribosylanthranilate isomerase: ATE48_12405.
4) 1-(2-Carboxyphenylamino)-1-deoxy-D-ribulose 5-phosphate <=> Indoleglycerol phosphate. 1-(2-Carboxyphenylamino)-1-deoxy-D-ribulose 5-phosphate <=> Indoleglycerol phosphate + CO2 + H2O (R03508, EC 4.1.1.48). Catalysed by indole-3-glycerol phosphate synthase: ATE48_00685.
5) Indoleglycerol phosphate <=> L-Tryptophan. L-Serine + Indoleglycerol phosphate <=> L-Tryptophan + D-Glyceraldehyde 3-phosphate + H2O (R02722, EC 4.2.1.20). Catalysed by tryptophan synthase alpha chain: trpA (ATE48_12390); tryptophan synthase beta chain: ATE48_12400.

Shikimate pathway, phosphoenolpyruvate + erythrose-4P => chorismate (module M00022, partly present):
1) Phosphoenolpyruvate + D-Erythrose 4-phosphate => 2-Dehydro-3-deoxy-D-arabino-heptonate 7-phosphate. Phosphoenolpyruvate + D-Erythrose 4-phosphate + H2O <=> 2-Dehydro-3-deoxy-D-arabino-heptonate 7-phosphate + Orthophosphate (R01826, EC 2.5.1.54). Catalysed by 3-deoxy-7-phosphoheptulonate synthase: ATE48_19110.
2) 2-Dehydro-3-deoxy-D-arabino-heptonate 7-phosphate => 3-Dehydroquinate. 2-Dehydro-3-deoxy-D-arabino-heptonate 7-phosphate <=> 3-Dehydroquinate + Orthophosphate (R03083, EC 4.2.3.4). Catalysed by 3-dehydroquinate synthase: ATE48_06075.
3) 3-Dehydroquinate <=> 3-Dehydroshikimate. 3-Dehydroquinate <=> 3-Dehydroshikimate + H2O (R03084, EC 4.2.1.10). Catalysed by 3-dehydroquinate dehydratase II: ATE48_18335.
4) 3-Dehydroshikimate <=> Shikimate. Reaction R02413. No gene is listed for this step.
5) Shikimate => Shikimate 3-phosphate. ATP + Shikimate <=> ADP + Shikimate 3-phosphate (R02412, EC 2.7.1.71). Catalysed by shikimate kinase: ATE48_06080.
6) Shikimate 3-phosphate <=> 5-O-(1-Carboxyvinyl)-3-phosphoshikimate. Phosphoenolpyruvate + Shikimate 3-phosphate <=> Orthophosphate + 5-O-(1-Carboxyvinyl)-3-phosphoshikimate (R03460, EC 2.5.1.19). Catalysed by 3-phosphoshikimate 1-carboxyvinyltransferase: ATE48_12460.
7) 5-O-(1-Carboxyvinyl)-3-phosphoshikimate => Chorismate. 5-O-(1-Carboxyvinyl)-3-phosphoshikimate <=> Chorismate + Orthophosphate (R01714, EC 4.2.3.5). Catalysed by chorismate synthase: ATE48_16620.

Phenylalanine biosynthesis, chorismate => phenylpyruvate => phenylalanine (module M00024, partly present):
1) Chorismate <=> Prephenate. Reaction R01715. No gene is listed for this step.
2) Prephenate => Phenylpyruvate. Prephenate <=> Phenylpyruvate + H2O + CO2 (R01373, EC 4.2.1.51). Catalysed by prephenate dehydratase: ATE48_05115.
3) Phenylpyruvate <=> L-Phenylalanine. L-Phenylalanine + 2-Oxoglutarate <=> Phenylpyruvate + L-Glutamate (R00694, EC 2.6.1.1, 2.6.1.57, 2.6.1.9). Catalysed by aspartate aminotransferase: ATE48_14295; histidinol-phosphate aminotransferase: ATE48_10705; aromatic-amino-acid transaminase: ATE48_06640.

Tyrosine biosynthesis, chorismate => HPP => tyrosine (module M00025, partly present):
1) Chorismate <=> Prephenate. Reaction R01715. No gene is listed for this step.
2) Prephenate <=> 3-(4-Hydroxyphenyl)pyruvate. Prephenate + NAD+ <=> 3-(4-Hydroxyphenyl)pyruvate + CO2 + NADH + H+ (R01728, EC 1.3.1.12). Catalysed by cyclohexadieny/prephenate dehydrogenase: ATE48_05320.
3) 3-(4-Hydroxyphenyl)pyruvate <=> L-Tyrosine. L-Tyrosine + 2-Oxoglutarate <=> 3-(4-Hydroxyphenyl)pyruvate + L-Glutamate (R00734, EC 2.6.1.1, 2.6.1.57, 2.6.1.9). Catalysed by aspartate aminotransferase: ATE48_14295; histidinol-phosphate aminotransferase: ATE48_10705; aromatic-amino-acid transaminase: ATE48_06640.

Tyrosine biosynthesis, chorismate => arogenate => tyrosine (module M00040, partly present):
1) Chorismate <=> Prephenate. Reaction R01715. No gene is listed for this step.
2) Prephenate => L-Arogenate. Oxaloacetate + L-Arogenate <=> L-Aspartate + Prephenate (R01731, EC 2.6.1.57). Catalysed by aromatic-amino-acid transaminase: ATE48_06640.
3) L-Arogenate => L-Tyrosine. L-Arogenate + NAD+ <=> L-Tyrosine + CO2 + NADH + H+ (R00732, EC 1.3.1.43). Catalysed by cyclohexadieny/prephenate dehydrogenase: ATE48_05320.

Further reactions:
* L-Arogenate => L-Phenylalanine. L-Arogenate <=> L-Phenylalanine + H2O + CO2 (R00691, EC 4.2.1.51). Catalysed by prephenate dehydratase: ATE48_05115.
* Indoleglycerol phosphate <=> Indole. Indoleglycerol phosphate <=> Indole + D-Glyceraldehyde 3-phosphate (R02340, EC 4.2.1.20). Catalysed by tryptophan synthase alpha chain: trpA; tryptophan synthase beta chain: ATE48_12400.
* Indole => L-Tryptophan. L-Serine + Indole <=> L-Tryptophan + H2O (R00674, EC 4.2.1.20). Catalysed by tryptophan synthase alpha chain: trpA; tryptophan synthase beta chain: ATE48_12400.

Modules complete in this genome:
* Tryptophan biosynthesis, chorismate => tryptophan (M00023)
